Pyridoxine 5'-phosphate biosynthesis in Pseudomonas taeanensis MS-3

Class: Cofactor biosynthesis. Proteins placed by automatic annotation (unreviewed entries).

Sub-pathway: pyridoxine 5'-phosphate from D-erythrose 4-phosphate
Step 2 of 5: 4-phosphoerythronate dehydrogenase (EC 1.1.1.290). Genes: pdxB (TMS3_0117080, A0A0A1YGZ3)
  4-phospho-D-erythronate + NAD(+) = (R)-3-hydroxy-2-oxo-4-phosphooxybutanoate + NADH + H(+) [RHEA:18829]
Step 3 of 5: phosphoserine transaminase (EC 2.6.1.52). Genes: serC (TMS3_0121940, A0A0A1YE07)
  4-(phosphooxy)-L-threonine + 2-oxoglutarate = (R)-3-hydroxy-2-oxo-4-phosphooxybutanoate + L-glutamate [RHEA:16573]
  O-phospho-L-serine + 2-oxoglutarate = 3-phosphooxypyruvate + L-glutamate [RHEA:14329]
Step 4 of 5: 4-hydroxythreonine-4-phosphate dehydrogenase (EC 1.1.1.262). Genes: pdxA (TMS3_0100155, A0A0A1YP32)
  4-(phosphooxy)-L-threonine + NAD(+) = 3-amino-2-oxopropyl phosphate + CO2 + NADH [RHEA:32275]
Step 5 of 5: pyridoxine 5'-phosphate synthase (EC 2.6.99.2). Genes: pdxJ (TMS3_0115205, A0A0A1YJL5)
  3-amino-2-oxopropyl phosphate + 1-deoxy-D-xylulose 5-phosphate = pyridoxine 5'-phosphate + phosphate + 2 H2O + H(+) [RHEA:15265]
